Tetrahydrofolate biosynthesis in Corynebacterium durum F0235

Class: Cofactor biosynthesis. Proteins placed by automatic annotation (unreviewed entries).

Sub-pathway: 2-amino-4-hydroxy-6-hydroxymethyl-7,8-dihydropteridine diphosphate from 7,8-dihydroneopterin triphosphate
Step 3 of 4: dihydroneopterin aldolase (EC 4.1.2.25); 7,8-dihydroneopterin oxygenase (EC 1.13.11.81). Genes: HMPREF9997_02571 (L1M9Z8)
  7,8-dihydroneopterin = 6-hydroxymethyl-7,8-dihydropterin + glycolaldehyde [RHEA:10540]
  7,8-dihydroneopterin + O2 = 7,8-dihydroxanthopterin + glycolaldehyde + formate + H(+) [RHEA:45332]
Step 4 of 4: 2-amino-4-hydroxy-6-hydroxymethyldihydropteridine diphosphokinase (EC 2.7.6.3). Genes: HMPREF9997_02572 (L1M9U9)
  6-hydroxymethyl-7,8-dihydropterin + ATP = (7,8-dihydropterin-6-yl)methyl diphosphate + AMP + H(+) [RHEA:11412]

Sub-pathway: 7,8-dihydrofolate from 2-amino-4-hydroxy-6-hydroxymethyl-7,8-dihydropteridine diphosphate and 4-aminobenzoate
Step 1 of 2: dihydropteroate synthase (EC 2.5.1.15). Genes: HMPREF9997_02570 (L1M9A5)
  (7,8-dihydropterin-6-yl)methyl diphosphate + 4-aminobenzoate = 7,8-dihydropteroate + diphosphate [RHEA:19949]

Not placed at a step:
Other members. Genes: HMPREF9997_00973 (L1MIZ3)
